Biotin metabolism in Photobacterium phosphoreum
Subsystem of Photobacterium_phosphoreum_S39_bc34 (TheMEMOLab/SalmonMicrobialGenomeAtlas_SMGA), a genome-scale metabolic model of Photobacterium phosphoreum. It holds 7 reactions and 8 genes.

- L-alanine + H+ + Pimeloyl-CoA ⇌ 8-Amino-7-oxononanoate + CO2 + CoA in the cytosol. 8-amino-7-oxononanoate synthase (EC 2.3.1.47), encoded by Photobacterium_phosphoreum_S39_bc34__testmultiplegenomes.RAST.CDS.699.
- 8-Amino-7-oxononanoate + S-Adenosyl-L-methionine ⇌ S-Adenosyl-4-methylthio-2-oxobutanoate + 7,8-Diaminononanoate in the cytosol. adenosylmethionine-8-amino-7-oxononanoate transaminase (EC 2.6.1.62), encoded by Photobacterium_phosphoreum_S39_bc34__testmultiplegenomes.RAST.CDS.701.
- ATP + CO2 + 7,8-Diaminononanoate → ADP + Dethiobiotin + 3 H+ + phosphate in the cytosol. dethiobiotin synthase (EC 6.3.3.3), encoded by Photobacterium_phosphoreum_S39_bc34__testmultiplegenomes.RAST.CDS.697.
- Biotinyl-5-AMP + Diphosphate → ATP + Biotin + H+ in the cytosol. biotin-[acetyl-CoA-carboxylase] ligase, irreversible, encoded by Photobacterium_phosphoreum_S39_bc34__testmultiplegenomes.RAST.CDS.1692.
- d-biotin d-sulfoxide + H+ + NADPH → Biotin + H2O + NADP+ in the cytosol. Biotin sulfoxide reductase (EC 1.-.-.-), encoded by Photobacterium_phosphoreum_S39_bc34__testmultiplegenomes.RAST.CDS.4286 or Photobacterium_phosphoreum_S39_bc34__testmultiplegenomes.RAST.CDS.2874.
- Apocarboxylase (Lys residue) + Biotinyl-5-AMP → AMP + Holocarboxylase (biotin covalent bound to Lys residue of apoC) + H+ in the cytosol. Holocarboxylase Synthestase (Biotin Protein Ligase), encoded by Photobacterium_phosphoreum_S39_bc34__testmultiplegenomes.RAST.CDS.1692.
- Holocarboxylase (biotin covalent bound to Lys residue of apoC) + ATP + Bicarbonate → ADP + Carboxybiotin-carboxyl-carrier protein + H+ + phosphate in the cytosol. biotin-carboxyl-carrier-protein:carbon-dioxide ligase (ADP-forming), encoded by Photobacterium_phosphoreum_S39_bc34__testmultiplegenomes.RAST.CDS.1648 and Photobacterium_phosphoreum_S39_bc34__testmultiplegenomes.RAST.CDS.1692 and Photobacterium_phosphoreum_S39_bc34__testmultiplegenomes.RAST.CDS.1649.

Genes: Photobacterium_phosphoreum_S39_bc34__testmultiplegenomes.RAST.CDS.701, Photobacterium_phosphoreum_S39_bc34__testmultiplegenomes.RAST.CDS.699, Photobacterium_phosphoreum_S39_bc34__testmultiplegenomes.RAST.CDS.1692, Photobacterium_phosphoreum_S39_bc34__testmultiplegenomes.RAST.CDS.4286, Photobacterium_phosphoreum_S39_bc34__testmultiplegenomes.RAST.CDS.2874, Photobacterium_phosphoreum_S39_bc34__testmultiplegenomes.RAST.CDS.1648, Photobacterium_phosphoreum_S39_bc34__testmultiplegenomes.RAST.CDS.1649, Photobacterium_phosphoreum_S39_bc34__testmultiplegenomes.RAST.CDS.697